One subsystem of 83262.18 (emmamglass/ProbioticsAndWomensHealth), a genome-scale metabolic model of Mycobacteroides immunogenum: 11 reactions and 2 genes.
The model file names no subsystems; reactions are grouped by the subsystem or pathway that their identifiers have in BiGG, VMH, KEGG or MetaCyc, so a group may be only a fragment of its pathway.
Gene identifiers with a prefix, such as blag:BLTE_05860, appear to be sequence matches in KEGG and can belong to other species.

reaction | equation | compartment | EC | gene rule | PMID
rxn07319 | Isofucosterol + NADPH + H+ ⇌ Sitosterol + NADP | cytosol | 1.3.1.72 | blag:BLTE_05860 | -
rxn11682 | 7-Dehydrodesmosterol + NADPH + H+ ⇌ Provitamin D3 + NADP | cytosol | 1.3.1.72 | blag:BLTE_05860 | -
lanosterol delta24-reductase | NADPH + H+ + Lanosterol ⇌ 24,25-Dihydrolanosterol + NADP | cytosol | 1.3.1.72 | blag:BLTE_05860 | -
RXN66-28 | Desmosterol + NADPH + H+ ⇌ NADP + Cholesterol | cytosol | 1.3.1.72 | blag:BLTE_05860 | -
R07493 | 24-Methylenecholesterol + NADPH + H+ ⇌ Campesterol + NADP | cytosol | 1.3.1.72 | blag:BLTE_05860 | -
rxn03007 | Zymostenol + NADP ⇌ Zymosterol + NADPH + H+ | cytosol | 1.3.1.72 | blag:BLTE_05860 | -
rxn11681 | 14-Demethyllanosterol + NADPH + H+ ⇌ 4,4-Dimethyl-5alpha-cholesta-8-en-3beta-ol + NADP | cytosol | 1.3.1.72 | blag:BLTE_05860 | -
5alpha-cholest-7-en-3beta-ol, NAD(P)H:oxygen 5-oxidoreductase | Episterol + NADP ⇌ 5-Dehydroepisterol + NADPH + H+ | cytosol | 1.14.21.6 | hch:HCH_01597 | -
R07491 | Episterol ⇌ 2 H+ + 5-Dehydroepisterol | cytosol | 1.14.21.6, 1.3.3.- | hch:HCH_01597 | -
rxn07317 | delta7-Avenasterol ⇌ 5-Dehydroavenasterol + 2 H+ | cytosol | 1.14.21.6 | hch:HCH_01597 | -
Delta7-Sterol-C5(6)-Desaturase | Lathosterol + NADPH + O2 + H+ → 2 H2O + NADP + Provitamin D3 | cytosol | 1.14.21.6 | hch:HCH_01597 | -

Genes: blag:BLTE_05860, hch:HCH_01597

Subsystem: Steroid biosynthesis